EMBL GEMs Streptomyces fulvoviolaceus NRRL B 2870: Valine, leucine, and isoleucine metabolism
Organism: Streptomyces fulvoviolaceus NRRL B 2870
20 reactions and 24 genes.
The model file names no subsystems; reactions are grouped by the subsystem or pathway that their identifiers have in BiGG, VMH, KEGG or MetaCyc, so a group may be only a fragment of its pathway.

- H2O + (S)-3-Hydroxyisobutyryl-CoA => CoA + H+ + 3-Hydroxy-2-methylpropanoate in the cytosol. 3-hydroxyisobutyryl-CoA hydrolase (EC 3.1.2.4), no gene assigned.
- NAD+ + 3-Hydroxy-2-methylpropanoate => H+ + NADH + (S)-Methylmalonate semialdehyde in the cytosol. 3-hydroxyisobutyrate dehydrogenase (EC 1.1.1.35), encoded by WP_030620600.1 or WP_078655817.1.
- H+ + 2 Pyruvate => (S)-2-Acetolactate + CO2 in the cytosol. Acetolactate synthase (EC 2.2.1.6), encoded by (WP_030614131.1 and WP_030617071.1) or (WP_030617071.1 and WP_030617074.1) or (WP_030617071.1 and WP_043454171.1).
- (R)-2,3-Dihydroxy-3-methylbutanoate + NADP+ <=> (S)-2-Acetolactate + H+ + NADPH in the cytosol. Ketol-acid reductoisomerase (2,3-dihydroxy-3-methylbutanoate) (EC 1.1.1.86), encoded by WP_030617067.1.
- O2 + 2 Isobutyryl-CoA => 2 H2O + 2 2-Methylprop-2-enoyl-CoA in the cytosol. Acyl CoA dehydrogenase  isobutyryl CoA (EC 1.3.99.2), encoded by WP_030601108.1 or WP_030604920.1.
- (R)-2,3-Dihydroxy-3-methylbutanoate => 3-Methyl-2-oxobutanoate + H2O in the cytosol. Dihydroxy-acid dehydratase (2,3-dihydroxy-3-methylbutanoate) (EC 4.2.1.9), encoded by WP_030599557.1 or WP_030612772.1.
- 3-Methyl-2-oxobutanoate + Acetyl-CoA + H2O => 3-Carboxy-3-hydroxy-4-methylpentanoate + CoA + H+ in the cytosol. 2-isopropylmalate synthase (EC 2.3.3.13), encoded by WP_030611099.1 or WP_030612320.1 or WP_030616971.1 or WP_030619933.1.
- 2-Isopropylmaleate + H2O <=> 3-Carboxy-3-hydroxy-4-methylpentanoate in the cytosol. 2-isopropylmalate hydratase (EC 4.2.1.33), encoded by WP_030611556.1 and WP_030611558.1.
- H2O + NAD+ + L-Valine <=> 3-Methyl-2-oxobutanoate + H+ + NADH + Ammonium in the cytosol. Valine dehydrogenase (EC 1.4.1.23, 1.4.1.9), encoded by WP_030620531.1.
- 2-Oxoglutarate + L-Valine <=> 3-Methyl-2-oxobutanoate + L-Glutamate in the cytosol. Valine transaminase (EC 2.6.1.6), encoded by WP_030606884.1 or WP_030616994.1.
- 2-Oxoglutarate + L-Isoleucine <=> (S)-3-Methyl-2-oxopentanoate + L-Glutamate in the cytosol. Isoleucine transaminase (EC 2.6.1.42), encoded by WP_030606884.1 or WP_030616994.1.
- 2-Oxoglutarate + L-Leucine <=> 4-Methyl-2-oxopentanoate + L-Glutamate in the cytosol. Leucine transaminase (EC 2.6.1.67), encoded by WP_030606884.1 or WP_030616994.1.
- H2O + L-Leucine + NAD+ <=> 4-Methyl-2-oxopentanoate + H+ + NADH + Ammonium in the cytosol. L leucine dehydrogenase (EC 1.4.1.9), encoded by WP_030620531.1.
- 3-Carboxy-2-hydroxy-4-methylpentanoate + NAD+ => 3-Carboxy-4-methyl-2-oxopentanoate + H+ + NADH in the cytosol. 3-isopropylmalate dehydrogenase (EC 1.1.1.85), encoded by WP_030616997.1.
- 3-Carboxy-4-methyl-2-oxopentanoate + H+ => 4-Methyl-2-oxopentanoate + CO2 in the cytosol. 2-Oxo-4-methyl-3-carboxypentanoate decarboxylation (EC 1.1.1.85), spontaneous (no gene).
- 3-Carboxy-2-hydroxy-4-methylpentanoate <=> 2-Isopropylmaleate + H2O in the cytosol. 3-isopropylmalate dehydratase (EC 4.2.1.33), encoded by WP_030611556.1 and WP_030611558.1.
- L-Threonine => 2-Oxobutanoate + Ammonium in the cytosol. L-threonine deaminase (EC 4.3.1.19), encoded by WP_030595158.1 or WP_030607541.1 or WP_030613606.1.
- 2-Oxobutanoate + H+ + Pyruvate => (S)-2-Aceto-2-hydroxybutanoate + CO2 in the cytosol. 2-aceto-2-hydroxybutanoate synthase (EC 2.2.1.6), no gene assigned.
- (S)-2-Aceto-2-hydroxybutanoate + H+ + NADPH <=> (R)-2,3-Dihydroxy-3-methylpentanoate + NADP+ in the cytosol. Ketol-acid reductoisomerase (2-Acetolactate) (EC 1.1.1.86), encoded by WP_030617067.1.
- (R)-2,3-Dihydroxy-3-methylpentanoate => (S)-3-Methyl-2-oxopentanoate + H2O in the cytosol. Dihydroxy-acid dehydratase (2,3-dihydroxy-3-methylpentanoate) (EC 4.2.1.9), encoded by WP_030599557.1 or WP_030612772.1.